Organism: Herbidospora galbida. Proteins placed by automatic annotation (unreviewed entries).

Member: purine-nucleoside phosphorylase (EC 2.4.2.1). Genes: FDA94_14410 (A0A4U3MI98)
  a purine D-ribonucleoside + phosphate = a purine nucleobase + alpha-D-ribose 1-phosphate [RHEA:19805]
Member: purine-nucleoside phosphorylase (EC 2.4.2.1). Genes: FDA94_13495 (A0A4U3MI36)
  a purine 2'-deoxy-D-ribonucleoside + phosphate = a purine nucleobase + 2-deoxy-alpha-D-ribose 1-phosphate [RHEA:36431]

Pathway: purine nucleoside salvage (purine metabolism) in Herbidospora galbida.
